# Biosynthesis of siderophore group nonribosomal peptides - Spirosoma radiotolerans
KEGG pathway srd01053
Organism: Spirosoma radiotolerans (Prokaryotes > Bacteria > Bacteroidota > Spirosoma)
Genes are placed on KEGG's reference pathway by orthology. The organism may not use every step.
Only part of this genome's gene assignments is listed here.
Class: Metabolism > Metabolism of terpenoids and polyketides

## Reactions
Chorismate <=> Isochorismate (R01717, EC 5.4.4.2). Catalysed by isochorismate synthase: SD10_18830.
